Organism: Saccharopolyspora erythraea NRRL 2338, genome GCF_000062885.1 (Actinomycetota); 1 of 27 orthologous groups of one pathway present.

- GspO, Type II secretion system/type IV prepilin peptidase GspO/PulO/PilD (COG1989): SACE_RS10095 (WP_231849964.1, 209 aa)
Not found in this genome: EpsS (COG6003), FimT (COG4970), GspC (COG3031), GspD (COG1450), GspE (COG2804), GspF (COG1459), GspL (COG4972), GspM (COG3166), GspN (COG6001), GspO (COG2165), GspS (COG6002), ComE (COG4796), PulJ (COG4795), PilO (COG3167), FimV (COG3170), PilA (COG4969), PilE (COG4968), PilF (COG3063), PilJ (COG6004), PilT (COG2805), PilV (COG4967), PilW (COG4966), PilX (COG4726), PilY1 (COG3419), PilX2 (COG6006), PilY2 (COG6005)

Pathway or system: Type II secretion/Type IV pili.
